Organism: Mus musculus (translated from human by orthology)

Regulation collected from pathway and interaction resources:
- Ar (Androgen receptor) regulates transcription of [this gene product] [HTRIdb; PMID 20610535]

Target: Vezf1
Identifier: Q5SXC4